Transport in Roseiflexus castenholzii DSM 13941
Subsystem of EMBL GEMs Roseiflexus castenholzii DSM 13941, a genome-scale metabolic model of Roseiflexus castenholzii DSM 13941. It holds 58 reactions and 48 genes.
The model file names no subsystems; reactions are grouped by the subsystem or pathway that their identifiers have in BiGG, VMH, KEGG or MetaCyc, so a group may be only a fragment of its pathway.

- H+ [extracellular space] + 2 Hydroxymethyl phenol [extracellular space] <=> H+ [cytosol] + 2 Hydroxymethyl phenol [cytosol]. 2  hydroxymethyl phenol transport inout via proton symport, no gene assigned.
- H+ [extracellular space] + 2-Phosphoglycolate [extracellular space] <=> 2-Phosphoglycolate [cytosol] + H+ [cytosol]. 2 Phosphoglycolate transport inout via proton symport, no gene assigned.
- 3'-AMP [extracellular space] + H+ [extracellular space] <=> H+ [cytosol] + 3'-AMP [cytosol]. 3  AMP transport inout via proton symport, no gene assigned.
- 3'-cmp [extracellular space] + H+ [extracellular space] <=> H+ [cytosol] + 3'-cmp [cytosol]. 3  CMP transport in via proton symport, no gene assigned.
- 3'-GMP [extracellular space] + H+ [extracellular space] <=> H+ [cytosol] + 3'-GMP [cytosol]. Guanosine 3  phsophate transport inout via proton symport, no gene assigned.
- 3'-UMP [extracellular space] + H+ [extracellular space] <=> H+ [cytosol] + 3'-UMP [cytosol]. 3  UMP transport in via proton symport, no gene assigned.
- L Arabinitol [extracellular space] <=> L Arabinitol [cytosol]. L arabinitol transport via passive diffusion, no gene assigned.
- 4-Aminobenzoate [extracellular space] <=> 4-Aminobenzoate [cytosol]. 4 aminobenzoate extracellular to cytosol, no gene assigned.
- ATP [cytosol] + H2O [cytosol] + L-Arabinose [extracellular space] => ADP [cytosol] + L-Arabinose [cytosol] + H+ [cytosol] + Phosphate [cytosol]. L-arabinose transport via ABC system (EC 3.6.3.17), encoded by WP_012120394.1 and WP_012120395.1 and WP_012120396.1.
- Phosphoenolpyruvate [cytosol] + Arbutin [extracellular space] => Arbutin 6-phosphate [cytosol] + Pyruvate [cytosol]. Arbutin transport via PEPPyr PTS, no gene assigned.
- Beta-Alanine [extracellular space] + H+ [extracellular space] => Beta-Alanine [cytosol] + H+ [cytosol]. Beta Alanine transport in via proton symport, no gene assigned.
- ATP [cytosol] + Calcium [cytosol] + H2O [cytosol] => ADP [cytosol] + H+ [cytosol] + Phosphate [cytosol] + Calcium [extracellular space]. Calcium efflux  via ABC system (EC 3.6.3, 3.6.3.8), encoded by WP_011997908.1.
- Calcium [cytosol] + H+ [extracellular space] <=> H+ [cytosol] + Calcium [extracellular space]. Calcium transport inout via proton antiporter, encoded by WP_012122244.1.
- ATP [cytosol] + H2O [cytosol] + Cellulose (n=6 repeating units) [extracellular space] => ADP [cytosol] + H+ [cytosol] + Phosphate [cytosol] + Cellulose (n=6 repeating units) [cytosol]. Oligo-cellulose (6) transport via ABC system, no gene assigned.
- Citrate [extracellular space] + Co2+ [extracellular space] + H+ [extracellular space] => Citrate [cytosol] + Co2+ [cytosol] + H+ [cytosol]. Citrate transport in via Co complex, no gene assigned.
- Citrate [extracellular space] + H+ [extracellular space] + Zinc [extracellular space] => Citrate [cytosol] + H+ [cytosol] + Zinc [cytosol]. Citrate transport in via Zn complex, no gene assigned.
- CoA [extracellular space] <=> CoA [cytosol]. COAt, no gene assigned.
- ATP [cytosol] + Cu2+ [cytosol] + H2O [cytosol] => ADP [cytosol] + H+ [cytosol] + Phosphate [cytosol] + Cu2+ [extracellular space]. Copper export via ATPase (EC 3.6.3.4), encoded by WP_012119639.1 or WP_012121130.1.
- H+ [extracellular space] + Diacetyl [cytosol] => H+ [cytosol] + Diacetyl [extracellular space]. Diacetyl transport out via proton antiport, no gene assigned.
- H+ [extracellular space] + Dextrin [extracellular space] => H+ [cytosol] + Dextrin [cytosol]. Dextrin transport in via proton symport, no gene assigned.
- ATP [cytosol] + H2O [cytosol] + Fe2+ [extracellular space] => ADP [cytosol] + Fe2+ [cytosol] + H+ [cytosol] + Phosphate [cytosol]. Iron (II) transport via ABC system, encoded by WP_012122706.1 or WP_012122707.1 or (WP_012122706.1 and WP_012122709.1).
- 2 Phosphate [cytosol] + D-Glucose 1-phosphate [extracellular space] => D-Glucose 1-phosphate [cytosol] + 2 Phosphate [extracellular space]. Glucose 1 phosphate transport via phosphate antiport, no gene assigned.
- Phosphoenolpyruvate [cytosol] + Galactitol [extracellular space] => Galactitol 1-phosphate [cytosol] + Pyruvate [cytosol]. Galactitol transport via PEP:Pyr PTS, no gene assigned.
- D-Glucuronate [extracellular space] + H+ [extracellular space] <=> D-Glucuronate [cytosol] + H+ [cytosol]. D-glucuronate transport via proton symport, reversible, no gene assigned.
- ATP [cytosol] + H2O [cytosol] + L-Glutamate [extracellular space] => ADP [cytosol] + L-Glutamate [cytosol] + H+ [cytosol] + Phosphate [cytosol]. L-glutamate transport via ABC system (EC 3.6.3.21), encoded by WP_012120690.1 and WP_012120691.1.
- ATP [cytosol] + H2O [cytosol] + Beta-1,3/1,4-glucan (Barley, n=6, Glc beta1->3,4 Glc) [extracellular space] => ADP [cytosol] + H+ [cytosol] + Phosphate [cytosol] + Beta-1,3/1,4-glucan (Barley, n=6, Glc beta1->3,4 Glc) [cytosol]. Glucan transport via ATP transporter, no gene assigned.
- ATP [cytosol] + H2O [cytosol] + Beta-1,3/1,4-glucan (Barley, n=4, Glc beta1->3,4 Glc) [extracellular space] => ADP [cytosol] + H+ [cytosol] + Phosphate [cytosol] + Beta-1,3/1,4-glucan (Barley, n=4, Glc beta1->3,4 Glc) [cytosol]. Glucan transport via ATP transporter, no gene assigned.
- Glycine betaine [extracellular space] + H+ [extracellular space] <=> Glycine betaine [cytosol] + H+ [cytosol]. Glycine betaine transport via proton symport, reversible, no gene assigned.
- Phosphate [cytosol] + Glycerol 3-phosphate [extracellular space] => Glycerol 3-phosphate [cytosol] + Phosphate [extracellular space]. Glycerol-3-phosphate : phosphate antiporter, no gene assigned.
- Glycerol [extracellular space] => Glycerol [cytosol]. Glycerol transport via uniport (facilitated diffusion), encoded by WP_012120555.1.
- Hg2+ [extracellular space] <=> Hg2+ [cytosol]. Mercury transport, encoded by WP_011997831.1.
- H+ [extracellular space] + Hydroquinone [extracellular space] <=> H+ [cytosol] + Hydroquinone [cytosol]. Hydroquinone transport inout via proton symport, no gene assigned.
- H+ [extracellular space] + Myo-Inositol [extracellular space] <=> H+ [cytosol] + Myo-Inositol [cytosol]. Inositol transport in via proton symport, encoded by WP_012121108.1.
- ATP [cytosol] + H2O [cytosol] + Lactose [extracellular space] => ADP [cytosol] + H+ [cytosol] + Lactose [cytosol] + Phosphate [cytosol]. Lactose transport via ABC system (import), encoded by WP_012121047.1 and WP_012121049.1 and WP_012122036.1.
- L-Leucine [periplasm] + Sodium [periplasm] <=> L-Leucine [cytosol] + Sodium [cytosol]. L-leucine transport in via sodium symport, no gene assigned.
- ATP [cytosol] + H2O [cytosol] + Laminaribiose [extracellular space] => ADP [cytosol] + H+ [cytosol] + Phosphate [cytosol] + Laminaribiose [cytosol]. Laminoribiose transport via ABC-transporter, no gene assigned.
- ATP [cytosol] + H2O [cytosol] + Maltose [extracellular space] => ADP [cytosol] + H+ [cytosol] + Maltose [cytosol] + Phosphate [cytosol]. Maltose transport via ABC system (EC 3.6.3.19), no gene assigned.
- ATP [cytosol] + H2O [cytosol] + Maltotriose [extracellular space] => ADP [cytosol] + H+ [cytosol] + Maltotriose [cytosol] + Phosphate [cytosol]. Maltotriose transport via ABC system (EC 3.6.3), no gene assigned.
- ATP [cytosol] + H2O [cytosol] + Mannotetraose [extracellular space] => ADP [cytosol] + H+ [cytosol] + Phosphate [cytosol] + Mannotetraose [cytosol]. Mannotetraose transport via ABC transporter, no gene assigned.
- Magnesium [extracellular space] => Magnesium [cytosol]. Magnesium transport in/out via permease (no H+), encoded by WP_012121024.1 or WP_012121548.1.
- ATP [cytosol] + H2O [cytosol] + Mn2+ [extracellular space] => ADP [cytosol] + H+ [cytosol] + Mn2+ [cytosol] + Phosphate [cytosol]. Manganese transport via ABC system (EC 3.6.3.35), encoded by WP_012120239.1 and WP_012120240.1 and WP_012120241.1 and WP_012120242.1.
- ATP [cytosol] + H2O [cytosol] + Molybdate [extracellular space] => ADP [cytosol] + H+ [cytosol] + Molybdate [cytosol] + Phosphate [cytosol]. Molybdate transport via ABC system (EC 3.6.3.29), no gene assigned.
- H+ [periplasm] + Ammonium [periplasm] => H+ [cytosol] + Ammonium [cytosol]. Ammonia ireversible transport (periplasm), encoded by WP_012120417.1.
- H+ [periplasm] + Undecaprenyl diphosphate galactose-rhamnose-mannose-abequose-acetyl [cytosol] => H+ [cytosol] + Undecaprenyl diphosphate galactose-rhamnose-mannose-abequose-acetyl [periplasm]. O-antigen unit (O5) translocase, no gene assigned.
- Undecaprenyl diphosphate galactose-rhamnose-mannose-abequose-acetyl [periplasm] => Undecaprenyl diphosphate galactose-rhamnose-mannose-abequose-acetyl [extracellular space]. O-antigen unit (O5) translocase, no gene assigned.
- ATP [cytosol] + H2O [cytosol] + Phosphate [extracellular space] => ADP [cytosol] + H+ [cytosol] + 2 Phosphate [cytosol]. Phosphate transport via ABC system (EC 3.6.3.27), encoded by WP_012119146.1 or (WP_012119146.1 and WP_012119147.1 and WP_012119148.1 and WP_012119149.1).
- ATP [cytosol] + H2O [cytosol] + Putrescine [extracellular space] => ADP [cytosol] + H+ [cytosol] + Phosphate [cytosol] + Putrescine [cytosol]. Putrescine transport via ABC system (EC 3.6.3.31), encoded by WP_012119764.1 and WP_012121332.1 and WP_012121333.1 and WP_012121334.1.
- Putrescine [cytosol] + Agmatine [periplasm] <=> Agmatine [cytosol] + Putrescine [periplasm]. Agmatine/putrescine antiporter (periplasm), no gene assigned.
- H+ [extracellular space] + Raffinose [extracellular space] => H+ [cytosol] + Raffinose [cytosol]. Raffinose transport in via proton symport, no gene assigned.
- H+ [extracellular space] + Riboflavin [extracellular space] => H+ [cytosol] + Riboflavin [cytosol]. Riboflavin transport in via proton symport, no gene assigned.
- ATP [cytosol] + H2O [cytosol] + L-Rhamnose [extracellular space] => ADP [cytosol] + H+ [cytosol] + Phosphate [cytosol] + L-Rhamnose [cytosol]. L-rhamnose transport (ATP-dependent), encoded by WP_012120924.1 and WP_012120955.1 and WP_012120956.1 and WP_012120957.1 and WP_012120958.1.
- H+ [extracellular space] + Sulfate [extracellular space] => H+ [cytosol] + Sulfate [cytosol]. Sulfate transport in via proton symport, encoded by WP_012119710.1 or WP_012120877.1.
- ATP [cytosol] + H2O [cytosol] + Spermidine [extracellular space] => ADP [cytosol] + H+ [cytosol] + Phosphate [cytosol] + Spermidine [cytosol]. Spermidine transport via ABC system (EC 3.6.3.31), encoded by WP_012119764.1 and WP_012121332.1 and WP_012121333.1 and WP_012121334.1.
- H+ [extracellular space] + Urate [extracellular space] <=> H+ [cytosol] + Urate [cytosol]. Urate permease, no gene assigned.
- ATP [cytosol] + H2O [cytosol] + Xylotriose [extracellular space] => ADP [cytosol] + H+ [cytosol] + Phosphate [cytosol] + Xylotriose [cytosol]. Xylotriose ABC transport, encoded by WP_012119447.1 and WP_012119448.1 and WP_012119449.1 and WP_012119450.1 and WP_012119451.1.
- ATP [cytosol] + H2O [cytosol] + D-Xylose [extracellular space] => ADP [cytosol] + H+ [cytosol] + Phosphate [cytosol] + D-Xylose [cytosol]. D-xylose transport via ABC system, encoded by (WP_012120154.1 and WP_012120624.1 and WP_012120625.1) or (WP_012119447.1 and WP_012119448.1 and WP_012119449.1 and WP_012119450.1 and WP_012119451.1) or (WP_012120924.1 and WP_012120955.1 and WP_012120956.1 and WP_012120957.1 and WP_012120958.1).
- ATP [cytosol] + H2O [cytosol] + Xylan (4 backbone units, 1 glcur side chain) [extracellular space] => ADP [cytosol] + H+ [cytosol] + Phosphate [cytosol] + Xylan (4 backbone units, 1 glcur side chain) [cytosol]. Oligo-xylan ABC transport, encoded by (WP_012119447.1 and WP_012119448.1 and WP_012119449.1 and WP_012119450.1 and WP_012119451.1) or (WP_012120924.1 and WP_012120955.1 and WP_012120956.1 and WP_012120957.1 and WP_012120958.1).
- ATP [cytosol] + H2O [cytosol] + Xylobiose [extracellular space] => ADP [cytosol] + H+ [cytosol] + Phosphate [cytosol] + Xylobiose [cytosol]. Xylobiose ABC transport, encoded by WP_012119447.1 and WP_012119448.1 and WP_012119449.1 and WP_012119450.1 and WP_012119451.1.